# RNA biosynthesis > transcriptional regulation > transcriptional repression > transcriptional co-repressor (TPL/TPR)

Organism: Erigeron canadensis
Source: MapMan bin assignment (PLAZA 5.0)

Genes assigned to this bin (8):
ECA232G4370 ECA234G4046 ECA236G0883 ECA236G1534 ECA240G2255 ECA240G4263 ECA246G1832 ECA247G3825

Identifier: 15.5.51.1
Parent bin: RNA biosynthesis > transcriptional regulation > transcriptional repression
